GMP biosynthesis in Paenibacillus paeoniae

Class: Purine metabolism. Proteins placed by automatic annotation (unreviewed entries).

Sub-pathway: GMP from XMP (L-Gln route)
Step 1 of 1: GMP synthase (glutamine-hydrolyzing) (EC 6.3.5.2). Genes: guaA (DX130_14590, A0A371PH61)
  XMP + L-glutamine + ATP + H2O = GMP + L-glutamate + AMP + diphosphate + 2 H(+) [RHEA:11680]
